# Carbohydrate metabolism > sucrose metabolism > biosynthesis > cytosolic fructose-bisphosphate aldolase

Organism: Tripterygium wilfordii
Source: MapMan bin assignment (PLAZA 5.0)

Genes assigned to this bin (4):
TWI39G0583, TWI53G0366, TWI74G0844, TWI77G0149

Identifier: 3.1.2.2
Parent bin: Carbohydrate metabolism > sucrose metabolism > biosynthesis
